Entner-Doudoroff pathway in Tepidimonas taiwanensis LMG 22826

Genome GCF_020162115.1 (Betaproteobacteria); 1 of 1 orthologous groups present.

- Eda, 2-keto-3-deoxy-6-phosphogluconate aldolase (COG0800; EC 4.1.2.14): LCC91_RS12825 (WP_052231507.1, 222 aa)
  2-dehydro-3-deoxy-6-phospho-D-gluconate = D-glyceraldehyde 3-phosphate + pyruvate
